MapMan bin: Protein modification > phosphorylation > TKL protein kinase superfamily > LRR-X protein kinase families
Species: Oropetium thomaeum
Database: MapMan bin assignment (PLAZA 5.0)
Identifier: 18.4.1.10
Parent bin: Protein modification > phosphorylation > TKL protein kinase superfamily
Child terms with annotated genes: Protein modification > phosphorylation > TKL protein kinase superfamily > LRR-X protein kinase families > protein kinase (LRR-Xa) (2); Protein modification > phosphorylation > TKL protein kinase superfamily > LRR-X protein kinase families > protein kinase (LRR-Xb) (15); Protein modification > phosphorylation > TKL protein kinase superfamily > LRR-X protein kinase families > protein kinase (LRR-Xc) (2)

Protein modification > phosphorylation > TKL protein kinase superfamily > LRR-X protein kinase families > protein kinase (LRR-Xa) (2):
Ot_Chr5_gn36025, Ot_Chr6_g11947

Protein modification > phosphorylation > TKL protein kinase superfamily > LRR-X protein kinase families > protein kinase (LRR-Xb) (15):
Ot_Chr1_gn31305, Ot_Chr9_gn39698, Ot_Chr1_gn31585, Ot_Chr1_gn31412, Ot_Chr7_gn38377, Ot_Chr1_gn31383, Ot_Chr6_gn37132, Ot_Chr6_gn37126, Ot_Chr2_gn32704, Ot_Chr2_gn33088, Ot_Chr1_gn31384, Ot_Chr2_g25302, Ot_Chr1_gn30935, Ot_Chr7_gn37991, Ot_Chr3_g26323

Protein modification > phosphorylation > TKL protein kinase superfamily > LRR-X protein kinase families > protein kinase (LRR-Xc) (2):
Ot_Chr2_g10793, Ot_Chr7_gn37707
